AGORA2 Paenibacillus antibioticophila GD11: Pyrimidine synthesis
Organism: Paenibacillus antibioticophila GD11
23 reactions and 18 genes.
Reactions are grouped by the subsystem they have in other AGORA2 strains.

1. Carbamoyl-Phosphate Synthase (Glutamine-Hydrolysing), EC 6.3.5.5
   2 ATP + L-glutamine + H2O + Bicarbonate => 2 ADP + Carbamoyl phosphate + L-glutamate + 2 H+ + phosphate  (cytoplasm)
   Genes: TX85_RS11605 and TX85_RS11600

2. aspartate carbamoyltransferase, EC 2.1.3.2
   L-aspartate + Carbamoyl phosphate => N-Carbamoyl-L-aspartate + H+ + phosphate  (cytoplasm)
   Genes: TX85_RS11615

3. Dihydroorotase, EC 3.5.2.3
   (S)-dihydroorotate + H2O <=> N-Carbamoyl-L-aspartate + H+  (cytoplasm)
   Genes: TX85_RS11610

4. CTP Synthase (Glutamine), EC 6.3.4.2
   ATP + L-glutamine + H2O + UTP => ADP + CTP + L-glutamate + 2 H+ + phosphate  (cytoplasm)
   Genes: TX85_RS25085

5. dihydoorotic acid dehydrogenase (quinone8), EC 1.3.5.2
   (S)-dihydroorotate + Ubiquinone-8 => Orotate + Ubiquinol-8  (cytoplasm)
   Genes: (TX85_RS08750 and TX85_RS08755) or TX85_RS04015

6. Orotidine-5-phosphate pyrophosphate phosphoribosyltransferase, EC 2.4.2.10
   Orotate + 5-Phospho-alpha-D-ribose 1-diphosphate => Orotidine 5-phosphate + Diphosphate  (cytoplasm)
   Genes: TX85_RS11590

7. Orotidine-5-Phosphate Decarboxylase, EC 4.1.1.23
   H+ + Orotidine 5-phosphate => CO2 + UMP  (cytoplasm)
   Genes: TX85_RS11595

8. dihydroorotic acid (menaquinone-8), EC 1.3.5.2
   (S)-dihydroorotate + Menaquinone 8 => Menaquinol 8 + Orotate  (cytoplasm)
   Genes: (TX85_RS08750 and TX85_RS08755) or TX85_RS04015

9. Uridine Kinase (ATP:Uridine), EC 2.7.1.213, 2.7.1.48
   ATP + Uridine => ADP + H+ + UMP  (cytoplasm)
   Genes: TX85_RS15870

10. cytidine kinase (dCTP:Cytidine), EC 2.7.1.48
   Cytidine + dCTP => CMP + dCDP + H+  (cytoplasm)
   Genes: TX85_RS15870

11. cytidine kinase (dUTP:Cytidine), EC 2.7.1.48
   Cytidine + dUTP => CMP + dUDP + H+  (cytoplasm)
   Genes: TX85_RS15870

12. cytidine kinase (dATP:Cytidine), EC 2.7.1.48
   Cytidine + dATP => CMP + dADP + H+  (cytoplasm)
   Genes: TX85_RS15870

13. cytidine kinase (dGTP:Cytidine), EC 2.7.1.48
   Cytidine + dGTP => CMP + dGDP + H+  (cytoplasm)
   Genes: TX85_RS15870

14. cytidine kinase (dTTP:Cytidine), EC 2.7.1.48
   Cytidine + dTTP => CMP + dTDP + H+  (cytoplasm)
   Genes: TX85_RS15870

15. uridine kinase (GTP:Uridine), EC 2.7.1.48
   GTP + Uridine => GDP + H+ + UMP  (cytoplasm)
   Genes: TX85_RS15870

16. uridine kinase (ITP:Uridine), EC 2.7.1.48
   ITP(3-) + Uridine => H+ + IDP(3-) + UMP  (cytoplasm)
   Genes: TX85_RS15870

17. uridine kinase (UTP:Uridine), EC 2.7.1.48
   Uridine + UTP => H+ + UDP + UMP  (cytoplasm)
   Genes: TX85_RS15870

18. uridine kinase (dCTP:Uridine), EC 2.7.1.48
   dCTP + Uridine => dCDP + H+ + UMP  (cytoplasm)
   Genes: TX85_RS15870

19. uridine kinase (dUTP:Uridine), EC 2.7.1.48
   dUTP + Uridine => dUDP + H+ + UMP  (cytoplasm)
   Genes: TX85_RS15870

20. uridine kinase (dATP:Uridine), EC 2.7.1.48
   dATP + Uridine => dADP + H+ + UMP  (cytoplasm)
   Genes: TX85_RS15870

21. uridine kinase (dGTP:Uridine), EC 2.7.1.48
   dGTP + Uridine => dGDP + H+ + UMP  (cytoplasm)
   Genes: TX85_RS15870

22. uridine kinase (dTTP:Uridine), EC 2.7.1.48
   dTTP + Uridine => dTDP + H+ + UMP  (cytoplasm)
   Genes: TX85_RS15870

23. yUMP synthetase, EC 4.2.1.70
   alpha-D-Ribose 5-phosphate + uracil <=> H2O + Pseudouridine 5-phosphate  (cytoplasm)
   Genes: (TX85_RS07115 and TX85_RS24195) or (unknown gene and TX85_RS10390 and unknown gene and TX85_RS04035 and unknown gene and (TX85_RS02715 or TX85_RS11635 or TX85_RS20540))

Genes: TX85_RS11615, TX85_RS11605, TX85_RS11600, TX85_RS25085, TX85_RS08750, TX85_RS08755, TX85_RS04015, TX85_RS11610, TX85_RS11595, TX85_RS11590, TX85_RS15870, TX85_RS07115, TX85_RS24195, TX85_RS10390, TX85_RS04035, TX85_RS02715, TX85_RS11635, TX85_RS20540